Pathway: Thiamine metabolism - Nocardiopsis akebiae
KEGG pathway nake00730
Organism: Nocardiopsis akebiae (Prokaryotes > Bacteria > Actinomycetota > Nocardiopsis)
Genes are placed on KEGG's reference pathway by orthology. The organism may not use every step.
Class: Metabolism > Metabolism of cofactors and vitamins

## Thiamine biosynthesis, prokaryotes, AIR (+ DXP/glycine) => TMP/TPP (module M00895, partly present)
1. Sulfur-carrier protein => Adenylyl-[sulfur-carrier protein]. Reaction R07459. No gene is listed for this step.
2. Adenylyl-[sulfur-carrier protein] => Thiocarboxy-[sulfur-carrier protein]. [Enzyme]-S-sulfanylcysteine + Adenylyl-[sulfur-carrier protein] + Reduced acceptor <=> AMP + Thiocarboxy-[sulfur-carrier protein] + [Enzyme]-cysteine + Acceptor (R07461, EC 2.8.1.4). Catalysed by tRNA uracil 4-sulfurtransferase: thiI (KGD83_10005).
3. New starting compound: Glycine => Iminoglycine. Glycine + Oxygen <=> Iminoglycine + Hydrogen peroxide (R07463, EC 1.4.3.19). Catalysed by glycine oxidase: thiO (KGD83_10035).
4. 1-Deoxy-D-xylulose 5-phosphate + Iminoglycine + Thiocarboxy-[sulfur-carrier protein] => 2-[(2R,5Z)-2-Carboxy-4-methylthiazol-5(2H)-ylidene]ethyl phosphate. 1-Deoxy-D-xylulose 5-phosphate + Iminoglycine + Thiocarboxy-[sulfur-carrier protein] <=> 2-[(2R,5Z)-2-Carboxy-4-methylthiazol-5(2H)-ylidene]ethyl phosphate + Sulfur-carrier protein + 2 H2O (R10247, EC 2.8.1.10). Catalysed by thiazole synthase: KGD83_10025.
5. 2-[(2R,5Z)-2-Carboxy-4-methylthiazol-5(2H)-ylidene]ethyl phosphate => 2-(2-Carboxy-4-methylthiazol-5-yl)ethyl phosphate. Reaction R09977. No gene is listed for this step.
6. New starting compound: Aminoimidazole ribotide => 4-Amino-2-methyl-5-(phosphooxymethyl)pyrimidine. Aminoimidazole ribotide + S-Adenosyl-L-methionine <=> 4-Amino-2-methyl-5-(phosphooxymethyl)pyrimidine + 5'-Deoxyadenosine + L-Methionine + Formate + CO (R03472, EC 4.1.99.17). Catalysed by phosphomethylpyrimidine synthase: thiC (KGD83_06690).
7. 4-Amino-2-methyl-5-(phosphooxymethyl)pyrimidine => 4-Amino-5-hydroxymethyl-2-methylpyrimidine diphosphate. ATP + 4-Amino-2-methyl-5-(phosphooxymethyl)pyrimidine <=> ADP + 4-Amino-5-hydroxymethyl-2-methylpyrimidine diphosphate (R04509, EC 2.7.4.7). Catalysed by hydroxymethylpyrimidine/phosphomethylpyrimidine kinase: thiD (KGD83_22685).
8. 4-Amino-5-hydroxymethyl-2-methylpyrimidine diphosphate + 2-(2-Carboxy-4-methylthiazol-5-yl)ethyl phosphate => Thiamin monophosphate. 4-Amino-5-hydroxymethyl-2-methylpyrimidine diphosphate + 2-(2-Carboxy-4-methylthiazol-5-yl)ethyl phosphate <=> Thiamin monophosphate + Diphosphate + CO2 (R10712, EC 2.5.1.3). Catalysed by thiamine-phosphate pyrophosphorylase: KGD83_10045.
9. Thiamin monophosphate => Thiamin diphosphate. ATP + Thiamin monophosphate <=> ADP + Thiamin diphosphate (R00617, EC 2.7.4.16). Catalysed by thiamine-monophosphate kinase: KGD83_24805.

## Thiamine salvage pathway, HMP/HET => TMP (module M00899, partly present)
1. 5-(2-Hydroxyethyl)-4-methylthiazole => 4-Methyl-5-(2-phosphooxyethyl)thiazole. Reaction R04448. No gene is listed for this step.
2. New starting compound: 4-Amino-5-hydroxymethyl-2-methylpyrimidine => 4-Amino-2-methyl-5-(phosphooxymethyl)pyrimidine. ATP + 4-Amino-5-hydroxymethyl-2-methylpyrimidine <=> ADP + 4-Amino-2-methyl-5-(phosphooxymethyl)pyrimidine (R03471, EC 2.7.1.49). Catalysed by hydroxymethylpyrimidine/phosphomethylpyrimidine kinase: thiD.
3. 4-Amino-2-methyl-5-(phosphooxymethyl)pyrimidine => 4-Amino-5-hydroxymethyl-2-methylpyrimidine diphosphate. Reaction R04509 (thiD), as in step 7 of module M00895.
4. 4-Amino-5-hydroxymethyl-2-methylpyrimidine diphosphate + 4-Methyl-5-(2-phosphooxyethyl)thiazole => Thiamin monophosphate. 4-Amino-5-hydroxymethyl-2-methylpyrimidine diphosphate + 4-Methyl-5-(2-phosphooxyethyl)thiazole <=> Diphosphate + Thiamin monophosphate (R03223, EC 2.5.1.3). Catalysed by thiamine-phosphate pyrophosphorylase: KGD83_10045.

## Further reactions
- Thiamin monophosphate => Thiamine. Thiamin monophosphate + H2O <=> Thiamine + Orthophosphate (R02135, EC 3.1.3.100). Catalysed by ribosome biogenesis GTPase / thiamine phosphate phosphatase: rsgA (KGD83_04915), rsgA (KGD83_06300).
- Thiamin diphosphate => Thiamin monophosphate. Thiamin diphosphate + H2O <=> Thiamin monophosphate + Orthophosphate (R00615, EC 3.6.1.-). Catalysed by ribosome biogenesis GTPase / thiamine phosphate phosphatase: rsgA.
- Thiamin diphosphate => Thiamin triphosphate. Thiamin diphosphate + ADP <=> Thiamin triphosphate + AMP (R11319, EC 2.7.4.3). Catalysed by adenylate kinase: KGD83_26015.
- Thiamine => 4-Amino-5-hydroxymethyl-2-methylpyrimidine + 5-(2-Hydroxyethyl)-4-methylthiazole. Thiamine + H2O <=> 4-Amino-5-hydroxymethyl-2-methylpyrimidine + 5-(2-Hydroxyethyl)-4-methylthiazole + H+ (R02133, EC 3.5.99.2). Catalysed by thiaminase (transcriptional activator TenA): KGD83_00465.
- 4-Amino-5-aminomethyl-2-methylpyrimidine => 4-Amino-5-hydroxymethyl-2-methylpyrimidine. 4-Amino-5-aminomethyl-2-methylpyrimidine + H2O <=> 4-Amino-5-hydroxymethyl-2-methylpyrimidine + Ammonia (R09993, EC 3.5.99.2). Catalysed by thiaminase (transcriptional activator TenA): KGD83_00465.
- D-Glyceraldehyde 3-phosphate + Pyruvate => 1-Deoxy-D-xylulose 5-phosphate. Pyruvate + D-Glyceraldehyde 3-phosphate <=> 1-Deoxy-D-xylulose 5-phosphate + CO2 (R05636, EC 2.2.1.7). Catalysed by 1-deoxy-D-xylulose-5-phosphate synthase: dxs (KGD83_11355).
- [Enzyme]-cysteine + L-Cysteine => [Enzyme]-S-sulfanylcysteine. [Enzyme]-cysteine + L-Cysteine <=> [Enzyme]-S-sulfanylcysteine + L-Alanine (R07460, EC 2.8.1.7). Catalysed by cysteine desulfurase: KGD83_06310.
